# Coenzyme metabolism > coenzyme A biosynthesis > phosphopantetheine adenylyl transferase

Organism: Musa acuminata
Source: MapMan bin assignment (PLAZA 5.0)

Genes assigned to this bin (2):
- Ma01_g05650
- Ma02_g11490

Identifier: 7.4.5
Parent bin: Coenzyme metabolism > coenzyme A biosynthesis
